DNA replication in Niallia taxi

Class: Genetic information processing. Proteins placed by automatic annotation (unreviewed entries).

Member: ribonucleoside-diphosphate reductase (EC 1.17.4.1). Genes: nrdE (EM808_20925, A0A3S2W200), nrdF (EM808_20930, A0A437K6C3)
  a 2'-deoxyribonucleoside 5'-diphosphate + [thioredoxin]-disulfide + H2O = a ribonucleoside 5'-diphosphate + [thioredoxin]-dithiol [RHEA:23252]
